MapMan bin: protein > synthesis > ribosomal protein > prokaryotic
Species: Physcomitrium patens
Database: MapMan bin assignment (MapMan 3, cosmoss V1.6)
Identifier: 29.2.1.1
Parent bin: protein > synthesis > ribosomal protein
Child terms with annotated genes: protein > synthesis > ribosomal protein > prokaryotic > chloroplast (131); protein > synthesis > ribosomal protein > prokaryotic > mitochondrion (11); protein > synthesis > ribosomal protein > prokaryotic > unknown organellar (67); protein > synthesis > ribosomal protein > prokaryotic > non-organellar (12)

protein > synthesis > ribosomal protein > prokaryotic > chloroplast (131):
Pp1s46_241V6.1, Pp1s19_202V6.1, Pp1s6_183V6.1, Pp1s44_176V6.1, Pp1s212_78V6.1, Pp1s144_93V6.1, Pp1s232_82V6.1, Pp1s72_208V6.1, Pp1s1_793V6.1, Pp1s376_36V6.1, Pp1s2_598V6.1, Pp1s204_118V6.2, Pp1s101_174V6.1, Pp1s77_21V6.1, Pp1s45_164V6.1, Pp1s204_118V6.1, Pp1s431_3V6.2, Pp1s134_66V6.1, Pp1s167_18V6.1, Pp1s60_169V6.1, Pp1s38_249V6.1, Pp1s27_358V6.1, Pp1s152_173V6.1, Pp1s97_12V6.1, Pp1s29_213V6.1,
Pp1s207_90V6.1, Pp1s582_3V6.1, Pp1s2_598V6.2, Pp1s10_245V6.1, Pp1s200_69V6.1, Pp1s191_87V6.1, Pp1s323_3V6.2, Pp1s536_9V6.2, Pp1s8_313V6.1, Pp1s359_29V6.1, Pp1s32_313V6.1, Pp1s76_199V6.1, Pp1s200_83V6.1, Pp1s27_326V6.1, Pp1s163_18V6.1, Pp1s117_86V6.1, Pp1s11_225V6.2, Pp1s114_87V6.2, Pp1s134_168V6.1, Pp1s37_247V6.1, Pp1s91_15V6.2, Pp1s170_45V6.1, Pp1s16_359V6.1, Pp1s440_13V6.1, Pp1s582_5V6.1,
Pp1s46_69V6.1, Pp1s358_49V6.1, Pp1s9_408V6.1, Pp1s258_19V6.1, Pp1s114_87V6.1, Pp1s258_21V6.1, Pp1s183_104V6.1, Pp1s33_7V6.1, Pp1s40_14V6.1, Pp1s73_37V6.1, Pp1s86_206V6.1, Pp1s378_8V6.1, Pp1s135_91V6.1, Pp1s33_304V6.1, Pp1s128_49V6.1, Pp1s258_80V6.1, Pp1s91_15V6.1, Pp1s45_188V6.1, Pp1s359_26V6.1, Pp1s1_793V6.2, Pp1s536_9V6.1, Pp1s196_122V6.1, Pp1s191_87V6.2, Pp1s91_30V6.1, Pp1s257_84V6.1,
Pp1s365_36V6.1, Pp1s91_27V6.1, Pp1s191_87V6.3, Pp1s45_164V6.2, Pp1s323_3V6.1, Pp1s11_275V6.1, Pp1s199_88V6.1, Pp1s16_247V6.1, Pp1s122_133V6.1, Pp1s424_9V6.1, Pp1s38_249V6.2, Pp1s242_95V6.1, Pp1s38_174V6.1, Pp1s37_247V6.2, Pp1s254_28V6.1, Pp1s39_326V6.1, Pp1s138_83V6.1, Pp1s137_165V6.1, Pp1s10_389V6.1, Pp1s229_21V6.1, Pp1s1_793V6.3, Pp1s37_63V6.1, Pp1s152_64V6.1, Pp1s37_66V6.1, Pp1s196_76V6.1,
Pp1s24_126V6.1, Pp1s21_61V6.1, Pp1s74_265V6.1, Pp1s61_236V6.1, Pp1s200_83V6.2, Pp1s16_285V6.1, Pp1s431_3V6.1, Pp1s1_221V6.1, Pp1s77_21V6.2, Pp1s94_105V6.1, Pp1s45_190V6.1, Pp1s52_247V6.1, Pp1s224_36V6.1, Pp1s89_23V6.1, Pp1s49_269V6.1, Pp1s141_43V6.1, Pp1s2_598V6.3, Pp1s242_42V6.1, Pp1s1_179V6.1, Pp1s215_82V6.1, Pp1s16_82V6.1, Pp1s11_225V6.1, Pp1s536_10V6.1, Pp1s204_118V6.3, Pp1s24_129V6.1,
Pp1s9_435V6.1, Pp1s74_226V6.1, Pp1s14_169V6.1, Pp1s10_254V6.1, Pp1s431_3V6.3, Pp1s61_236V6.2

protein > synthesis > ribosomal protein > prokaryotic > mitochondrion (11):
Pp1s83_73V6.1 Pp1s6_186V6.1 Pp1s84_99V6.1 Pp1s48_150V6.1 Pp1s65_268V6.1 Pp1s43_210V6.1 Pp1s31_215V6.2 Pp1s135_94V6.1 Pp1s31_215V6.1 Pp1s135_91V6.1 Pp1s1_516V6.1

protein > synthesis > ribosomal protein > prokaryotic > unknown organellar (67):
Pp1s102_176V6.1, Pp1s102_176V6.2, Pp1s10_254V6.1, Pp1s10_389V6.1, Pp1s114_90V6.1, Pp1s11_225V6.1, Pp1s11_225V6.2, Pp1s126_113V6.1, Pp1s131_177V6.1, Pp1s131_177V6.2, Pp1s134_168V6.1, Pp1s149_291V6.1, Pp1s152_173V6.1, Pp1s152_64V6.1, Pp1s158_147V6.1, Pp1s163_18V6.1, Pp1s16_247V6.1, Pp1s16_359V6.1, Pp1s178_83V6.1, Pp1s178_83V6.2, Pp1s18_121V6.1, Pp1s18_305V6.1, Pp1s194_11V6.1, Pp1s1_176V6.1, Pp1s1_179V6.1,
Pp1s212_78V6.1, Pp1s241_34V6.1, Pp1s249_73V6.1, Pp1s254_27V6.1, Pp1s257_84V6.1, Pp1s29_235V6.1, Pp1s29_55V6.1, Pp1s29_55V6.2, Pp1s324_20V6.1, Pp1s32_202V6.1, Pp1s32_313V6.1, Pp1s32_331V6.1, Pp1s345_41V6.1, Pp1s347_31V6.1, Pp1s34_79V6.1, Pp1s365_36V6.1, Pp1s36_299V6.1, Pp1s379_27V6.1, Pp1s38_249V6.1, Pp1s38_249V6.2, Pp1s395_30V6.1, Pp1s3_529V6.1, Pp1s40_14V6.1, Pp1s40_297V6.1, Pp1s40_52V6.1,
Pp1s424_9V6.1, Pp1s427_1V6.1, Pp1s44_176V6.1, Pp1s47_241V6.1, Pp1s59_287V6.1, Pp1s66_289V6.1, Pp1s76_155V6.1, Pp1s76_155V6.2, Pp1s76_155V6.3, Pp1s83_182V6.1, Pp1s88_135V6.1, Pp1s90_155V6.1, Pp1s90_155V6.2, Pp1s94_163V6.1, Pp1s94_163V6.2, Pp1s94_163V6.3, Pp1s9_435V6.1

protein > synthesis > ribosomal protein > prokaryotic > non-organellar (12):
- Pp1s212_78V6.1
- Pp1s16_247V6.1
- Pp1s152_173V6.1
- Pp1s347_31V6.1
- Pp1s440_13V6.1
- Pp1s257_84V6.1
- Pp1s324_20V6.1
- Pp1s345_41V6.1
- Pp1s9_435V6.1
- Pp1s10_254V6.1
- Pp1s134_168V6.1
- Pp1s365_36V6.1
